# Protein homeostasis > ubiquitin-proteasome system > ubiquitin-fold protein conjugation > Cullin-based ubiquitylation complexes > SKP1-CUL1-FBX (SCF) E3 ubiquitin ligase complexes > F-BOX substrate adaptor activities > substrate adaptor (UFO)

Organism: Zostera marina
Source: MapMan bin assignment (PLAZA 5.0)

Genes assigned to this bin (1):
- Zosma03g22530

Identifier: 19.2.2.8.1.4.1
Parent bin: Protein homeostasis > ubiquitin-proteasome system > ubiquitin-fold protein conjugation > Cullin-based ubiquitylation complexes > SKP1-CUL1-FBX (SCF) E3 ubiquitin ligase complexes > F-BOX substrate adaptor activities
